Organism: Pleurocapsa PCC 7327, genome GCF_000317025.1 (Cyanobacteriota); 9 of 12 orthologous groups of one pathway present.

- AtpA, FoF1-type ATP synthase, alpha subunit (COG0056; EC 7.1.2.2): PLE7327_RS08315 (WP_015143397.1, 503 aa), PLE7327_RS18020 (WP_083888310.1, 211 aa)
  ATP + H2O + 4 H(+)(in) = ADP + phosphate + 5 H(+)(out)
- AtpD, FoF1-type ATP synthase, beta subunit (COG0055; EC 7.1.2.2): PLE7327_RS01535 (WP_015142097.1, 482 aa), PLE7327_RS14085 (WP_015144479.1, 455 aa)
  ATP + H2O + 4 H(+)(in) = ADP + phosphate + 5 H(+)(out)
- AtpG, FoF1-type ATP synthase, gamma subunit (COG0224; EC 7.1.2.2): PLE7327_RS08310 (WP_015143396.1, 317 aa), PLE7327_RS18025 (WP_051036469.1, 158 aa), PLE7327_RS18040 (WP_041392330.1, 83 aa)
  ATP + H2O + 4 H(+)(in) = ADP + phosphate + 5 H(+)(out)
- AtpH, FoF1-type ATP synthase, delta subunit (COG0712; EC 7.1.2.2): PLE7327_RS08320 (WP_015143398.1, 184 aa)
  ATP + H2O + 4 H(+)(in) = ADP + phosphate + 5 H(+)(out)
- AtpC, FoF1-type ATP synthase, epsilon subunit (COG0355; EC 7.1.2.2): PLE7327_RS01540 (WP_015142098.1, 138 aa)
  ATP + H2O + 4 H(+)(in) = ADP + phosphate + 5 H(+)(out)
- AtpB, FoF1-type ATP synthase, membrane subunit a (COG0356; EC 7.1.2.2): PLE7327_RS08340 (WP_041391971.1, 251 aa)
  ATP + H2O + 4 H(+)(in) = ADP + phosphate + 5 H(+)(out)
- AtpF, FoF1-type ATP synthase, membrane subunit b or b' (COG0711; EC 7.1.2.2): PLE7327_RS08325 (WP_015143399.1, 178 aa), PLE7327_RS08330 (WP_015143400.1, 143 aa), PLE7327_RS18080 (WP_041392332.1, 162 aa)
  ATP + H2O + 4 H(+)(in) = ADP + phosphate + 5 H(+)(out)
- AtpE, FoF1-type ATP synthase, membrane subunit c/Archaeal/vacuolar-type H+-ATPase, subunit K (COG0636; EC 7.1.2.2): PLE7327_RS08335 (WP_015143401.1, 81 aa)
  ATP + H2O + 4 H(+)(in) = ADP + phosphate + 5 H(+)(out)
- Atp1, FoF1-type ATP synthase subunit Atp1, cyanobacterial family (COG5756; EC 7.1.2.2): PLE7327_RS08345 (WP_254658124.1, 147 aa)
  ATP + H2O + 4 H(+)(in) = ADP + phosphate + 5 H(+)(out)
Not found in this genome: AtpI (COG3312), AtpZ (COG5336), AtpR (COG5757)

Pathway or system: FoF1-type ATP synthase.
